Coenzyme metabolism > tetrahydrofolate metabolism > pterin biosynthesis
Triticum aestivum, MapMan bin assignment (PLAZA 5.0)

Identifier: 7.5.2
Parent bin: Coenzyme metabolism > tetrahydrofolate metabolism
Child terms with annotated genes: Coenzyme metabolism > tetrahydrofolate metabolism > pterin biosynthesis > GTP-cyclohydrolase (GCH1) (3); Coenzyme metabolism > tetrahydrofolate metabolism > pterin biosynthesis > dihydroneopterin aldolase (6)

Coenzyme metabolism > tetrahydrofolate metabolism > pterin biosynthesis > GTP-cyclohydrolase (GCH1) (3):
- LOC100136991 (GTP cyclohydrolase 1)
- LOC100137009 (GTP cyclohydrolase 1)
- LOC123190641 (GTP cyclohydrolase 1)

Coenzyme metabolism > tetrahydrofolate metabolism > pterin biosynthesis > dihydroneopterin aldolase (6):
- LOC123152667 (dihydroneopterin aldolase 2)
- LOC123168132 (dihydroneopterin aldolase 2)
- LOC542903 (dihydroneopterin aldolase 2)
- LOC123105831 (dihydroneopterin aldolase 2)
- LOC123180060 (dihydroneopterin aldolase 2)
- LOC123157917 (dihydroneopterin aldolase 1)
